Nitrate reduction (denitrification) in Pseudomonas saponiphila

Class: Nitrogen metabolism. Proteins placed by automatic annotation (unreviewed entries).

Sub-pathway: dinitrogen from nitrate
Step 2 of 4: nitrite reductase (NO-forming) (EC 1.7.2.1). Genes: SAMN05216178_0534 (A0A1H4JKD5)
  nitric oxide + Fe(III)-[cytochrome c] + H2O = Fe(II)-[cytochrome c] + nitrite + 2 H(+) [RHEA:15233]
